Citric acid cycle in Fusobacterium necrogenes NCTC10723
Subsystem of AGORA2 Fusobacterium necrogenes NCTC10723, a genome-scale metabolic model of Fusobacterium necrogenes NCTC10723, version 2.01. It holds 3 reactions and 2 genes.

1. fumarate reductase, EC 1.3.99.1
   2-Demethylmenaquinol 8 + Fumarate => 2-Demethylmenaquinone 8 + Succinate  (cytosol)

2. fumarate reductase, EC 1.3.99.1
   Fumarate + Ubiquinol-8 => Ubiquinone-8 + Succinate  (cytosol)

3. Fumarase, EC 4.2.1.2
   Fumarate + H2O <=> L-malate  (cytosol)
   Genes: Fusobacterium_necrogenes_NCTC10723__.RAST.CDS.824 or Fusobacterium_necrogenes_NCTC10723__.RAST.CDS.825